Organism: Mus musculus (translated from human by orthology)
Evidence: text mining, prediction, high-throughput screens or automatic expansion of pathway diagrams; not curated as such by hand

Text-mined or predicted regulation:
Transcription factors without a cited paper, each regulates transcription of [this gene product]: Cebpa, E2f4, Egr1, Ets1, Foxp1, Gata2, Gata3, Hnf4a, Mitf, Runx1, Spi1, Stat1, Tfap2c, Znf263 [PAZAR, DoRothEA confidence D]; Ctcf [ENCODE-proximal, PAZAR, DoRothEA confidence D]; E2f6, Rad21 [ENCODE-proximal]; Lef1 [ARACNe-GTEx, ReMap, DoRothEA confidence C]

Target: Neto2
Identifier: Q8BNJ6
Protein name: Neuropilin and tolloid-like protein 2